A KEGG organism pathway
Organism: Dermacoccus nishinomiyaensis (Prokaryotes > Bacteria > Actinomycetota > Dermacoccus)
Genes are placed on KEGG's reference pathway by orthology. The organism may not use every step.

Reaction sequence 1
Step 1: Phosphoenolpyruvate + CO2 => Oxaloacetate. Orthophosphate + Oxaloacetate <=> H2O + Phosphoenolpyruvate + CO2 (R00345, EC 4.1.1.31). Catalysed by phosphoenolpyruvate carboxylase: HX89_02940.
Step 2: Oxaloacetate => (S)-Malate. (S)-Malate + NAD+ <=> Oxaloacetate + NADH + H+ (R00342, EC 1.1.1.37). Catalysed by malate dehydrogenase: HX89_03955.

Reaction sequence 2 (genes listed for only part of it)
Step 1: CO2 + D-Ribulose 1,5-bisphosphate => 3-Phospho-D-glycerate. Reaction R00024. No gene is listed for this step.
Step 2: 3-Phospho-D-glycerate => 3-Phospho-D-glyceroyl phosphate. ATP + 3-Phospho-D-glycerate <=> ADP + 3-Phospho-D-glyceroyl phosphate (R01512, EC 2.7.2.3). Catalysed by phosphoglycerate kinase: pgk (HX89_07785).
Step 3: 3-Phospho-D-glyceroyl phosphate => D-Glyceraldehyde 3-phosphate. D-Glyceraldehyde 3-phosphate + Orthophosphate + NAD+ <=> 3-Phospho-D-glyceroyl phosphate + NADH + H+ (R01061, EC 1.2.1.12). Catalysed by glyceraldehyde 3-phosphate dehydrogenase (phosphorylating): HX89_07790.
Step 4: D-Glyceraldehyde 3-phosphate <=> Glycerone phosphate (R01015, EC 5.3.1.1). Catalysed by triosephosphate isomerase (TIM): HX89_07780.
Step 5: D-Glyceraldehyde 3-phosphate + Glycerone phosphate => D-Fructose 1,6-bisphosphate. D-Fructose 1,6-bisphosphate <=> Glycerone phosphate + D-Glyceraldehyde 3-phosphate (R01068, EC 4.1.2.13). Catalysed by fructose-bisphosphate aldolase, class II: HX89_12235.
Step 6: D-Fructose 1,6-bisphosphate => D-Fructose 6-phosphate. D-Fructose 1,6-bisphosphate + H2O <=> D-Fructose 6-phosphate + Orthophosphate (R00762, EC 3.1.3.11). Catalysed by fructose-1,6-bisphosphatase II: HX89_03995.
Step 7: D-Fructose 6-phosphate + D-Glyceraldehyde 3-phosphate <=> D-Erythrose 4-phosphate + D-Xylulose 5-phosphate (R01067, EC 2.2.1.1). Catalysed by transketolase: HX89_07745.
Step 8: D-Erythrose 4-phosphate + Glycerone phosphate => Sedoheptulose 1,7-bisphosphate. Sedoheptulose 1,7-bisphosphate <=> Glycerone phosphate + D-Erythrose 4-phosphate (R01829, EC 4.1.2.13). Catalysed by fructose-bisphosphate aldolase, class II: HX89_12235.
Step 9: From the product of step 7: D-Erythrose 4-phosphate + D-Fructose 6-phosphate => Sedoheptulose 7-phosphate + D-Glyceraldehyde 3-phosphate. Sedoheptulose 7-phosphate + D-Glyceraldehyde 3-phosphate <=> D-Erythrose 4-phosphate + D-Fructose 6-phosphate (R08575, EC 2.2.1.2). Catalysed by transaldolase: HX89_07750.
Step 10: From the product of step 8: Sedoheptulose 1,7-bisphosphate => Sedoheptulose 7-phosphate. Reaction R01845. No gene is listed for this step.
Step 11: Sedoheptulose 7-phosphate + D-Glyceraldehyde 3-phosphate <=> D-Ribose 5-phosphate + D-Xylulose 5-phosphate (R01641, EC 2.2.1.1). Catalysed by transketolase: HX89_07745.
Step 12: D-Ribose 5-phosphate <=> D-Ribulose 5-phosphate (R01056, EC 5.3.1.6). Catalysed by ribose 5-phosphate isomerase B: HX89_05340.
Step 13: From the product of step 11: D-Xylulose 5-phosphate => D-Ribulose 5-phosphate. D-Ribulose 5-phosphate <=> D-Xylulose 5-phosphate (R01529, EC 5.1.3.1). Catalysed by ribulose-phosphate 3-epimerase: HX89_08280.
Step 14: D-Ribulose 5-phosphate => D-Ribulose 1,5-bisphosphate. Reaction R01523. No gene is listed for this step.

This pathway is Carbon fixation in photosynthetic organisms - Dermacoccus nishinomiyaensis.
KEGG pathway dni00710
Class: Metabolism > Energy metabolism

Modules complete in this genome
- CAM (Crassulacean acid metabolism), dark (M00168)
